glutathione biosynthesis

Organism: Yersinia pestis CO92
Source: YPES214092Cyc 21.5 (computationally predicted pathway/genome database)

Identifier: GLUTATHIONESYN-PWY
Pathway class: Reductants Biosynthesis
Evidence: computational

Reactions in order:
1. L-glutamate + L-cysteine + ATP => H+ + L-γ-glutamylcysteine + phosphate + ADP (EC 6.3.2.2; GLUTCYSLIG-RXN)
   enzyme: glutamate--cysteine ligase, encoded by gshA (YPO3301)
2. glycine + L-γ-glutamylcysteine + ATP => H+ + glutathione + phosphate + ADP (EC 6.3.2.3; GLUTATHIONE-SYN-RXN)
   enzyme: glutathione synthetase, encoded by gshB (YPO0935)

Genes (2): gshA, gshB
